Fatty acids biosynthesis in Cyclonatronum proteinivorum Omega

Genome GCF_003353065.1 (Other_Bacteria); 15 of 15 orthologous groups present.

- AccA, Acetyl-CoA carboxylase alpha subunit (COG0825; EC 6.4.1.2): CYPRO_RS07550 (WP_114984034.1, 319 aa)
  hydrogencarbonate + acetyl-CoA + ATP = malonyl-CoA + ADP + phosphate + H(+)
- AccB, Biotin carboxyl carrier protein (COG0511): CYPRO_RS05820 (WP_114983711.1, 164 aa)
- AccC, Biotin carboxylase (COG0439; EC 6.3.4.14): CYPRO_RS06490 (WP_114983828.1, 406 aa)
  N(6)-biotinyl-L-lysyl-[protein] + hydrogencarbonate + ATP = N(6)-carboxybiotinyl-L-lysyl-[protein] + ADP + phosphate + H(+)
- AccD, Acetyl-CoA carboxylase beta subunit (COG0777; EC 6.4.1.2): CYPRO_RS08035 (WP_114984123.1, 292 aa)
  hydrogencarbonate + acetyl-CoA + ATP = malonyl-CoA + ADP + phosphate + H(+)
- FabD, Malonyl CoA-acyl carrier protein transacylase (COG0331; EC 2.3.1.39): CYPRO_RS11315 (WP_114984712.1, 296 aa)
  holo-[ACP] + malonyl-CoA = malonyl-[ACP] + CoA
- FabH, 3-oxoacyl-[acyl-carrier-protein] synthase III (COG0332; EC 2.3.1.41;EC 2.3.1.180): CYPRO_RS03615 (WP_114983328.1, 330 aa), CYPRO_RS08600 (WP_114984229.1, 329 aa), CYPRO_RS11310 (WP_114984711.1, 332 aa), CYPRO_RS11920 (WP_114984825.1, 357 aa)
  a fatty acyl-[ACP] + malonyl-[ACP] + H(+) = a 3-oxoacyl-[ACP] + holo-[ACP] + CO2; malonyl-[ACP] + acetyl-CoA + H(+) = 3-oxobutanoyl-[ACP] + CO2 + CoA
- FabG, 3-oxoacyl-[acyl-carrier-protein] reductase (COG1028; EC 1.1.1.100): CYPRO_RS00480 (WP_114982628.1, 258 aa), CYPRO_RS03610 (WP_114983327.1, 247 aa), CYPRO_RS06975 (WP_114983930.1, 247 aa), CYPRO_RS09260 (WP_114984348.1, 265 aa), CYPRO_RS09995 (WP_114984481.1, 286 aa), CYPRO_RS11320 (WP_114984713.1, 248 aa), CYPRO_RS11915 (WP_114984824.1, 255 aa)
  a (3R)-hydroxyacyl-[ACP] + NADP(+) = a 3-oxoacyl-[ACP] + NADPH + H(+)
- FabA, 3-hydroxymyristoyl/3-hydroxydecanoyl-[acyl carrier protein] dehydratase (COG0764; EC 4.2.1.59): CYPRO_RS14565 (WP_114985822.1, 145 aa)
  a (3R)-hydroxyacyl-[ACP] = a (2E)-enoyl-[ACP] + H2O
- FabI, Enoyl-[acyl-carrier-protein] reductase (COG0623; EC 1.3.1.9): CYPRO_RS13840 (WP_114985176.1, 285 aa)
  a 2,3-saturated acyl-[ACP] + NAD(+) = a (2E)-enoyl-[ACP] + NADH + H(+)
- FabB, 3-oxoacyl-[acyl-carrier-protein] synthase (COG0304; EC 2.3.1.41): CYPRO_RS11330 (WP_114984715.1, 414 aa)
  a fatty acyl-[ACP] + malonyl-[ACP] + H(+) = a 3-oxoacyl-[ACP] + holo-[ACP] + CO2
- PaaJ, Acetyl-CoA acetyltransferase (COG0183; EC 2.3.1.9): CYPRO_RS02085 (WP_114983048.1, 432 aa), CYPRO_RS04355 (WP_114983454.1, 392 aa), CYPRO_RS09885 (WP_114985766.1, 393 aa)
  2 acetyl-CoA = acetoacetyl-CoA + CoA
- FadB, 3-hydroxyacyl-CoA dehydrogenase (COG1250; EC 1.1.1.35): CYPRO_RS02090 (WP_114983049.1, 701 aa), CYPRO_RS09890 (WP_114984461.1, 788 aa), CYPRO_RS09930 (WP_114984469.1, 285 aa)
  a (3S)-3-hydroxyacyl-CoA + NAD(+) = a 3-oxoacyl-CoA + NADH + H(+)
- CaiD, Enoyl-CoA hydratase/carnithine racemase (COG1024; EC 4.2.1.17;EC 4.2.1.149): CYPRO_RS02090 (WP_114983049.1, 701 aa), CYPRO_RS03495 (WP_114983305.1, 262 aa), CYPRO_RS04260 (WP_114983438.1, 284 aa), CYPRO_RS08265 (WP_114984166.1, 264 aa), CYPRO_RS09890 (WP_114984461.1, 788 aa), CYPRO_RS12425 (WP_114984920.1, 258 aa)
  (1) a 4-saturated-(3S)-3-hydroxyacyl-CoA = a (3E)-enoyl-CoA + H2O. (2) a (3S)-3-hydroxyacyl-CoA = a (2E)-enoyl-CoA + H2O; (R)-carnitinyl-CoA = crotonobetainyl-CoA + H2O
- CaiA, Acyl-CoA dehydrogenase (COG1960; EC 1.3.99.-): CYPRO_RS00555 (WP_114982642.1, 388 aa), CYPRO_RS05245 (WP_240644844.1, 506 aa), CYPRO_RS09880 (WP_114984460.1, 842 aa), CYPRO_RS13675 (WP_114985145.1, 390 aa), CYPRO_RS13680 (WP_114985146.1, 420 aa)
- AcpP, Acyl carrier protein (COG0236): CYPRO_RS11325 (WP_114984714.1, 79 aa), CYPRO_RS11925 (WP_114984826.1, 75 aa)
